EMBL GEMs Labrenzia aggregata RMAR6 6: Methylglyoxal Metabolism
Organism: Labrenzia aggregata RMAR6 6
7 reactions and 9 genes.
The model file names no subsystems; reactions are grouped by the subsystem or pathway that their identifiers have in BiGG, VMH, KEGG or MetaCyc, so a group may be only a fragment of its pathway.

1. Methylglyoxal synthase (MGSA), EC 4.2.3.3
   Dihydroxyacetone phosphate => Methylglyoxal + Phosphate  (cytosol)
   Genes: WP_022999719.1 or WP_062491068.1 (can also be spontaneous)

2. Aldose reductase (methylglyoxal) (ALR2), EC 1.1.1.-
   H+ + Methylglyoxal + Nicotinamide adenine dinucleotide phosphate - reduced => Acetol + Nicotinamide adenine dinucleotide phosphate  (cytosol)
   Genes: WP_022999286.1

3. D-Lactaldehyde:NAD+ 1-oxidoreductase (LALDO2x), EC 1.1.1.79
   H+ + Methylglyoxal + Nicotinamide adenine dinucleotide - reduced => D-Lactaldehyde + Nicotinamide adenine dinucleotide  (cytosol)
   Genes: WP_077293869.1

4. Lacaldehyde reductase (R-propane-1,2-diol forming) (LCARR), EC 1.1.1.77
   H+ + D-Lactaldehyde + Nicotinamide adenine dinucleotide - reduced <=> (R)-Propane-1,2-diol + Nicotinamide adenine dinucleotide  (cytosol)

5. L-Lactaldehyde:NADP+ 1-oxidoreductase (LALDO3), EC 1.2.1.49
   H+ + Methylglyoxal + Nicotinamide adenine dinucleotide phosphate - reduced => L-Lactaldehyde + Nicotinamide adenine dinucleotide phosphate  (cytosol)
   Genes: WP_077291874.1

6. Lactoylglutathione lyase (LGTHL), EC 4.4.1.5
   Reduced glutathione + Methylglyoxal => (R)-S-Lactoylglutathione  (cytosol)
   Genes: WP_022999346.1 or WP_077292413.1

7. Hydroxyacylglutathione hydrolase (GLYOX), EC 3.1.2.6
   H2O + (R)-S-Lactoylglutathione => Reduced glutathione + H+ + D-Lactate  (cytosol)
   Genes: WP_022999239.1 or WP_031268222.1